ecModel (Yeast-Species-GEMs, ec_Kluyveromyces_marxianus_GEM): Reactions with no subsystem (part 7 of 17)
Organism: Kluyveromyces marxianus
3332 reactions and 596 genes.

1286. diglyceride (1-16:1, 2-16:1) transport, cytoplasm-ER membrane (reversible)
   diglyceride (1-16:1, 2-16:1) [endoplasmic reticulum membrane] -> diglyceride (1-16:1, 2-16:1) [cytoplasm]

1287. diglyceride (1-16:1, 2-16:1) transport, cytoplasm-ER membrane
   diglyceride (1-16:1, 2-16:1) [cytoplasm] -> diglyceride (1-16:1, 2-16:1) [endoplasmic reticulum membrane]

1288. diglyceride (1-16:1, 2-16:1) transport, cytoplasm-lipid particle
   diglyceride (1-16:1, 2-16:1) [cytoplasm] -> diglyceride (1-16:1, 2-16:1) [lipid particle]

1289. diglyceride (1-16:1, 2-16:1) transport, cytoplasm-lipid particle (reversible)
   diglyceride (1-16:1, 2-16:1) [lipid particle] -> diglyceride (1-16:1, 2-16:1) [cytoplasm]

1290. diglyceride (1-16:1, 2-16:1) transport, nucleus-cytoplasm (reversible)
   diglyceride (1-16:1, 2-16:1) [cytoplasm] -> diglyceride (1-16:1, 2-16:1) [nucleus]

1291. diglyceride (1-16:1, 2-16:1) transport, nucleus-cytoplasm
   diglyceride (1-16:1, 2-16:1) [nucleus] -> diglyceride (1-16:1, 2-16:1) [cytoplasm]

1292. diglyceride (1-16:1, 2-16:1) transport, mitochondrial membrane-cytoplasm (reversible)
   diglyceride (1-16:1, 2-16:1) [cytoplasm] -> diglyceride (1-16:1, 2-16:1) [mitochondrial membrane]

1293. diglyceride (1-16:1, 2-16:1) transport, mitochondrial membrane-cytoplasm
   diglyceride (1-16:1, 2-16:1) [mitochondrial membrane] -> diglyceride (1-16:1, 2-16:1) [cytoplasm]

1294. IPC synthase (PI (1-18:0, 2-16:1) ceramide-2' (C24)), EC 2.-.-.-
   ceramide-2' (C24) [Golgi] + 1-phosphatidyl-1D-myo-inositol (1-18:0, 2-16:1) [Golgi membrane] -> inositol-P-ceramide B' (C24) [Golgi] + diglyceride (1-18:0, 2-16:1) [Golgi membrane]
   Genes: KEI1 [W0TGD4_KLUMD] and AUR1 [W0T6X3_KLUMD]

1295. diglyceride (1-18:0, 2-16:1) transport, ER membrane-Golgi membrane (reversible)
   diglyceride (1-18:0, 2-16:1) [Golgi membrane] -> diglyceride (1-18:0, 2-16:1) [endoplasmic reticulum membrane]

1296. diglyceride (1-18:0, 2-16:1) transport, ER membrane-Golgi membrane
   diglyceride (1-18:0, 2-16:1) [endoplasmic reticulum membrane] -> diglyceride (1-18:0, 2-16:1) [Golgi membrane]

1297. diglyceride (1-18:0, 2-16:1) [endoplasmic reticulum membrane] SLIME rxn
   diglyceride (1-18:0, 2-16:1) [endoplasmic reticulum membrane] -> 0.59496 diglyceride backbone [endoplasmic reticulum membrane] + 0.254413 C16:1 chain [cytoplasm] + 0.284483 C18:0 chain [cytoplasm]

1298. diglyceride (1-18:0, 2-16:1) transport, cytoplasm-ER membrane (reversible)
   diglyceride (1-18:0, 2-16:1) [endoplasmic reticulum membrane] -> diglyceride (1-18:0, 2-16:1) [cytoplasm]

1299. diglyceride (1-18:0, 2-16:1) transport, cytoplasm-ER membrane
   diglyceride (1-18:0, 2-16:1) [cytoplasm] -> diglyceride (1-18:0, 2-16:1) [endoplasmic reticulum membrane]

1300. diglyceride (1-18:0, 2-16:1) transport, cytoplasm-lipid particle
   diglyceride (1-18:0, 2-16:1) [cytoplasm] -> diglyceride (1-18:0, 2-16:1) [lipid particle]

1301. diglyceride (1-18:0, 2-16:1) transport, cytoplasm-lipid particle (reversible)
   diglyceride (1-18:0, 2-16:1) [lipid particle] -> diglyceride (1-18:0, 2-16:1) [cytoplasm]

1302. diglyceride (1-18:0, 2-16:1) transport, nucleus-cytoplasm (reversible)
   diglyceride (1-18:0, 2-16:1) [cytoplasm] -> diglyceride (1-18:0, 2-16:1) [nucleus]

1303. diglyceride (1-18:0, 2-16:1) transport, nucleus-cytoplasm
   diglyceride (1-18:0, 2-16:1) [nucleus] -> diglyceride (1-18:0, 2-16:1) [cytoplasm]

1304. diglyceride (1-18:0, 2-16:1) transport, mitochondrial membrane-cytoplasm (reversible)
   diglyceride (1-18:0, 2-16:1) [cytoplasm] -> diglyceride (1-18:0, 2-16:1) [mitochondrial membrane]

1305. diglyceride (1-18:0, 2-16:1) transport, mitochondrial membrane-cytoplasm
   diglyceride (1-18:0, 2-16:1) [mitochondrial membrane] -> diglyceride (1-18:0, 2-16:1) [cytoplasm]

1306. IPC synthase (PI (1-18:1, 2-16:1) ceramide-2' (C24)), EC 2.-.-.-
   ceramide-2' (C24) [Golgi] + 1-phosphatidyl-1D-myo-inositol (1-18:1, 2-16:1) [Golgi membrane] -> inositol-P-ceramide B' (C24) [Golgi] + diglyceride (1-18:1, 2-16:1) [Golgi membrane]
   Genes: KEI1 [W0TGD4_KLUMD] and AUR1 [W0T6X3_KLUMD]

1307. diglyceride (1-18:1, 2-16:1) transport, ER membrane-Golgi membrane (reversible)
   diglyceride (1-18:1, 2-16:1) [Golgi membrane] -> diglyceride (1-18:1, 2-16:1) [endoplasmic reticulum membrane]

1308. diglyceride (1-18:1, 2-16:1) transport, ER membrane-Golgi membrane
   diglyceride (1-18:1, 2-16:1) [endoplasmic reticulum membrane] -> diglyceride (1-18:1, 2-16:1) [Golgi membrane]

1309. diglyceride (1-18:1, 2-16:1) [endoplasmic reticulum membrane] SLIME rxn
   diglyceride (1-18:1, 2-16:1) [endoplasmic reticulum membrane] -> 0.592944 diglyceride backbone [endoplasmic reticulum membrane] + 0.254413 C16:1 chain [cytoplasm] + 0.282467 C18:1 chain [cytoplasm]

1310. diglyceride (1-18:1, 2-16:1) transport, cytoplasm-ER membrane (reversible)
   diglyceride (1-18:1, 2-16:1) [endoplasmic reticulum membrane] -> diglyceride (1-18:1, 2-16:1) [cytoplasm]

1311. diglyceride (1-18:1, 2-16:1) transport, cytoplasm-ER membrane
   diglyceride (1-18:1, 2-16:1) [cytoplasm] -> diglyceride (1-18:1, 2-16:1) [endoplasmic reticulum membrane]

1312. diglyceride (1-18:1, 2-16:1) transport, cytoplasm-lipid particle
   diglyceride (1-18:1, 2-16:1) [cytoplasm] -> diglyceride (1-18:1, 2-16:1) [lipid particle]

1313. diglyceride (1-18:1, 2-16:1) transport, cytoplasm-lipid particle (reversible)
   diglyceride (1-18:1, 2-16:1) [lipid particle] -> diglyceride (1-18:1, 2-16:1) [cytoplasm]

1314. diglyceride (1-18:1, 2-16:1) transport, nucleus-cytoplasm (reversible)
   diglyceride (1-18:1, 2-16:1) [cytoplasm] -> diglyceride (1-18:1, 2-16:1) [nucleus]

1315. diglyceride (1-18:1, 2-16:1) transport, nucleus-cytoplasm
   diglyceride (1-18:1, 2-16:1) [nucleus] -> diglyceride (1-18:1, 2-16:1) [cytoplasm]

1316. diglyceride (1-18:1, 2-16:1) transport, mitochondrial membrane-cytoplasm (reversible)
   diglyceride (1-18:1, 2-16:1) [cytoplasm] -> diglyceride (1-18:1, 2-16:1) [mitochondrial membrane]

1317. diglyceride (1-18:1, 2-16:1) transport, mitochondrial membrane-cytoplasm
   diglyceride (1-18:1, 2-16:1) [mitochondrial membrane] -> diglyceride (1-18:1, 2-16:1) [cytoplasm]

1318. IPC synthase (PI (1-16:0, 2-18:1) ceramide-2' (C24)), EC 2.-.-.-
   ceramide-2' (C24) [Golgi] + 1-phosphatidyl-1D-myo-inositol (1-16:0, 2-18:1) [Golgi membrane] -> inositol-P-ceramide B' (C24) [Golgi] + diglyceride (1-16:0, 2-18:1) [Golgi membrane]
   Genes: KEI1 [W0TGD4_KLUMD] and AUR1 [W0T6X3_KLUMD]

1319. diglyceride (1-16:0, 2-18:1) transport, ER membrane-Golgi membrane (reversible)
   diglyceride (1-16:0, 2-18:1) [Golgi membrane] -> diglyceride (1-16:0, 2-18:1) [endoplasmic reticulum membrane]

1320. diglyceride (1-16:0, 2-18:1) transport, ER membrane-Golgi membrane
   diglyceride (1-16:0, 2-18:1) [endoplasmic reticulum membrane] -> diglyceride (1-16:0, 2-18:1) [Golgi membrane]

1321. diglyceride (1-16:0, 2-18:1) [endoplasmic reticulum membrane] SLIME rxn
   diglyceride (1-16:0, 2-18:1) [endoplasmic reticulum membrane] -> 0.59496 diglyceride backbone [endoplasmic reticulum membrane] + 0.256429 C16:0 chain [cytoplasm] + 0.282467 C18:1 chain [cytoplasm]

1322. diglyceride (1-16:0, 2-18:1) transport, cytoplasm-ER membrane (reversible)
   diglyceride (1-16:0, 2-18:1) [endoplasmic reticulum membrane] -> diglyceride (1-16:0, 2-18:1) [cytoplasm]

1323. diglyceride (1-16:0, 2-18:1) transport, cytoplasm-ER membrane
   diglyceride (1-16:0, 2-18:1) [cytoplasm] -> diglyceride (1-16:0, 2-18:1) [endoplasmic reticulum membrane]

1324. diglyceride (1-16:0, 2-18:1) transport, cytoplasm-lipid particle
   diglyceride (1-16:0, 2-18:1) [cytoplasm] -> diglyceride (1-16:0, 2-18:1) [lipid particle]

1325. diglyceride (1-16:0, 2-18:1) transport, cytoplasm-lipid particle (reversible)
   diglyceride (1-16:0, 2-18:1) [lipid particle] -> diglyceride (1-16:0, 2-18:1) [cytoplasm]

1326. diglyceride (1-16:0, 2-18:1) transport, nucleus-cytoplasm (reversible)
   diglyceride (1-16:0, 2-18:1) [cytoplasm] -> diglyceride (1-16:0, 2-18:1) [nucleus]

1327. diglyceride (1-16:0, 2-18:1) transport, nucleus-cytoplasm
   diglyceride (1-16:0, 2-18:1) [nucleus] -> diglyceride (1-16:0, 2-18:1) [cytoplasm]

1328. diglyceride (1-16:0, 2-18:1) transport, mitochondrial membrane-cytoplasm (reversible)
   diglyceride (1-16:0, 2-18:1) [cytoplasm] -> diglyceride (1-16:0, 2-18:1) [mitochondrial membrane]

1329. diglyceride (1-16:0, 2-18:1) transport, mitochondrial membrane-cytoplasm
   diglyceride (1-16:0, 2-18:1) [mitochondrial membrane] -> diglyceride (1-16:0, 2-18:1) [cytoplasm]

1330. IPC synthase (PI (1-16:1, 2-18:1) ceramide-2' (C24)), EC 2.-.-.-
   ceramide-2' (C24) [Golgi] + 1-phosphatidyl-1D-myo-inositol (1-16:1, 2-18:1) [Golgi membrane] -> inositol-P-ceramide B' (C24) [Golgi] + diglyceride (1-16:1, 2-18:1) [Golgi membrane]
   Genes: KEI1 [W0TGD4_KLUMD] and AUR1 [W0T6X3_KLUMD]

1331. diglyceride (1-16:1, 2-18:1) transport, ER membrane-Golgi membrane (reversible)
   diglyceride (1-16:1, 2-18:1) [Golgi membrane] -> diglyceride (1-16:1, 2-18:1) [endoplasmic reticulum membrane]

1332. diglyceride (1-16:1, 2-18:1) transport, ER membrane-Golgi membrane
   diglyceride (1-16:1, 2-18:1) [endoplasmic reticulum membrane] -> diglyceride (1-16:1, 2-18:1) [Golgi membrane]

1333. diglyceride (1-16:1, 2-18:1) [endoplasmic reticulum membrane] SLIME rxn
   diglyceride (1-16:1, 2-18:1) [endoplasmic reticulum membrane] -> 0.592944 diglyceride backbone [endoplasmic reticulum membrane] + 0.254413 C16:1 chain [cytoplasm] + 0.282467 C18:1 chain [cytoplasm]

1334. diglyceride (1-16:1, 2-18:1) transport, cytoplasm-ER membrane (reversible)
   diglyceride (1-16:1, 2-18:1) [endoplasmic reticulum membrane] -> diglyceride (1-16:1, 2-18:1) [cytoplasm]

1335. diglyceride (1-16:1, 2-18:1) transport, cytoplasm-ER membrane
   diglyceride (1-16:1, 2-18:1) [cytoplasm] -> diglyceride (1-16:1, 2-18:1) [endoplasmic reticulum membrane]

1336. diglyceride (1-16:1, 2-18:1) transport, cytoplasm-lipid particle
   diglyceride (1-16:1, 2-18:1) [cytoplasm] -> diglyceride (1-16:1, 2-18:1) [lipid particle]

1337. diglyceride (1-16:1, 2-18:1) transport, cytoplasm-lipid particle (reversible)
   diglyceride (1-16:1, 2-18:1) [lipid particle] -> diglyceride (1-16:1, 2-18:1) [cytoplasm]

1338. diglyceride (1-16:1, 2-18:1) transport, nucleus-cytoplasm (reversible)
   diglyceride (1-16:1, 2-18:1) [cytoplasm] -> diglyceride (1-16:1, 2-18:1) [nucleus]

1339. diglyceride (1-16:1, 2-18:1) transport, nucleus-cytoplasm
   diglyceride (1-16:1, 2-18:1) [nucleus] -> diglyceride (1-16:1, 2-18:1) [cytoplasm]

1340. diglyceride (1-16:1, 2-18:1) transport, mitochondrial membrane-cytoplasm (reversible)
   diglyceride (1-16:1, 2-18:1) [cytoplasm] -> diglyceride (1-16:1, 2-18:1) [mitochondrial membrane]

1341. diglyceride (1-16:1, 2-18:1) transport, mitochondrial membrane-cytoplasm
   diglyceride (1-16:1, 2-18:1) [mitochondrial membrane] -> diglyceride (1-16:1, 2-18:1) [cytoplasm]

1342. IPC synthase (PI (1-18:0, 2-18:1) ceramide-2' (C24)), EC 2.-.-.-
   ceramide-2' (C24) [Golgi] + 1-phosphatidyl-1D-myo-inositol (1-18:0, 2-18:1) [Golgi membrane] -> inositol-P-ceramide B' (C24) [Golgi] + diglyceride (1-18:0, 2-18:1) [Golgi membrane]
   Genes: KEI1 [W0TGD4_KLUMD] and AUR1 [W0T6X3_KLUMD]

1343. diglyceride (1-18:0, 2-18:1) transport, ER membrane-Golgi membrane (reversible)
   diglyceride (1-18:0, 2-18:1) [Golgi membrane] -> diglyceride (1-18:0, 2-18:1) [endoplasmic reticulum membrane]

1344. diglyceride (1-18:0, 2-18:1) transport, ER membrane-Golgi membrane
   diglyceride (1-18:0, 2-18:1) [endoplasmic reticulum membrane] -> diglyceride (1-18:0, 2-18:1) [Golgi membrane]

1345. diglyceride (1-18:0, 2-18:1) [endoplasmic reticulum membrane] SLIME rxn
   diglyceride (1-18:0, 2-18:1) [endoplasmic reticulum membrane] -> 0.623014 diglyceride backbone [endoplasmic reticulum membrane] + 0.284483 C18:0 chain [cytoplasm] + 0.282467 C18:1 chain [cytoplasm]

1346. diglyceride (1-18:0, 2-18:1) transport, cytoplasm-ER membrane (reversible)
   diglyceride (1-18:0, 2-18:1) [endoplasmic reticulum membrane] -> diglyceride (1-18:0, 2-18:1) [cytoplasm]

1347. diglyceride (1-18:0, 2-18:1) transport, cytoplasm-ER membrane
   diglyceride (1-18:0, 2-18:1) [cytoplasm] -> diglyceride (1-18:0, 2-18:1) [endoplasmic reticulum membrane]

1348. diglyceride (1-18:0, 2-18:1) transport, cytoplasm-lipid particle
   diglyceride (1-18:0, 2-18:1) [cytoplasm] -> diglyceride (1-18:0, 2-18:1) [lipid particle]

1349. diglyceride (1-18:0, 2-18:1) transport, cytoplasm-lipid particle (reversible)
   diglyceride (1-18:0, 2-18:1) [lipid particle] -> diglyceride (1-18:0, 2-18:1) [cytoplasm]

1350. diglyceride (1-18:0, 2-18:1) transport, nucleus-cytoplasm (reversible)
   diglyceride (1-18:0, 2-18:1) [cytoplasm] -> diglyceride (1-18:0, 2-18:1) [nucleus]

1351. diglyceride (1-18:0, 2-18:1) transport, nucleus-cytoplasm
   diglyceride (1-18:0, 2-18:1) [nucleus] -> diglyceride (1-18:0, 2-18:1) [cytoplasm]

1352. IPC synthase (PI (1-18:1, 2-18:1) ceramide-2' (C24)), EC 2.-.-.-
   ceramide-2' (C24) [Golgi] + 1-phosphatidyl-1D-myo-inositol (1-18:1, 2-18:1) [Golgi membrane] -> inositol-P-ceramide B' (C24) [Golgi] + diglyceride (1-18:1, 2-18:1) [Golgi membrane]
   Genes: KEI1 [W0TGD4_KLUMD] and AUR1 [W0T6X3_KLUMD]

1353. diglyceride (1-18:1, 2-18:1) transport, ER membrane-Golgi membrane (reversible)
   diglyceride (1-18:1, 2-18:1) [Golgi membrane] -> diglyceride (1-18:1, 2-18:1) [endoplasmic reticulum membrane]

1354. diglyceride (1-18:1, 2-18:1) transport, ER membrane-Golgi membrane
   diglyceride (1-18:1, 2-18:1) [endoplasmic reticulum membrane] -> diglyceride (1-18:1, 2-18:1) [Golgi membrane]

1355. diglyceride (1-18:1, 2-18:1) [endoplasmic reticulum membrane] SLIME rxn
   diglyceride (1-18:1, 2-18:1) [endoplasmic reticulum membrane] -> 0.620998 diglyceride backbone [endoplasmic reticulum membrane] + 0.564934 C18:1 chain [cytoplasm]

1356. diglyceride (1-18:1, 2-18:1) transport, cytoplasm-ER membrane (reversible)
   diglyceride (1-18:1, 2-18:1) [endoplasmic reticulum membrane] -> diglyceride (1-18:1, 2-18:1) [cytoplasm]

1357. diglyceride (1-18:1, 2-18:1) transport, cytoplasm-ER membrane
   diglyceride (1-18:1, 2-18:1) [cytoplasm] -> diglyceride (1-18:1, 2-18:1) [endoplasmic reticulum membrane]

1358. diglyceride (1-18:1, 2-18:1) transport, cytoplasm-lipid particle
   diglyceride (1-18:1, 2-18:1) [cytoplasm] -> diglyceride (1-18:1, 2-18:1) [lipid particle]

1359. diglyceride (1-18:1, 2-18:1) transport, cytoplasm-lipid particle (reversible)
   diglyceride (1-18:1, 2-18:1) [lipid particle] -> diglyceride (1-18:1, 2-18:1) [cytoplasm]

1360. diglyceride (1-18:1, 2-18:1) transport, nucleus-cytoplasm (reversible)
   diglyceride (1-18:1, 2-18:1) [cytoplasm] -> diglyceride (1-18:1, 2-18:1) [nucleus]

1361. diglyceride (1-18:1, 2-18:1) transport, nucleus-cytoplasm
   diglyceride (1-18:1, 2-18:1) [nucleus] -> diglyceride (1-18:1, 2-18:1) [cytoplasm]

1362. ceramide-2' (C24) [Golgi] SLIME rxn
   ceramide-2' (C24) [Golgi] -> 0.668141 ceramide backbone [Golgi] + 0.284483 C18:0 chain [cytoplasm] + 0.368644 C24:0 chain [cytoplasm]

1363. ceramide transport
   ceramide backbone [Golgi] -> ceramide backbone [cytoplasm]

1364. ceramide-2' (sphinganine:n-C24:0OH) transport (reversible)
   ceramide-2' (C24) [Golgi] -> ceramide-2' (C24) [endoplasmic reticulum]

1365. ceramide-1 hydroxylase (26C) (No1)
   ceramide-1 (C26) [endoplasmic reticulum] + H+ [endoplasmic reticulum] + NADPH [endoplasmic reticulum] + oxygen [endoplasmic reticulum] + 7.5689e-05 prot_W0T7X4 [cytoplasm] -> ceramide-2' (C26) [endoplasmic reticulum] + H2O [endoplasmic reticulum] + NADP(+) [endoplasmic reticulum]
   Genes: SCS7 [W0T7X4_KLUMD]

1366. ceramide-2' (sphinganine:n-C26:0OH) transport
   ceramide-2' (C26) [endoplasmic reticulum] -> ceramide-2' (C26) [Golgi]

1367. IPC synthase (PI (1-16:0, 2-16:1) ceramide-2' (C26)), EC 2.-.-.-
   ceramide-2' (C26) [Golgi] + 1-phosphatidyl-1D-myo-inositol (1-16:0, 2-16:1) [Golgi membrane] -> inositol-P-ceramide B' (C26) [Golgi] + diglyceride (1-16:0, 2-16:1) [Golgi membrane]
   Genes: KEI1 [W0TGD4_KLUMD] and AUR1 [W0T6X3_KLUMD]

1368. inositol-P-ceramide B' (C26) [Golgi] SLIME rxn
   inositol-P-ceramide B' (C26) [Golgi] -> 0.938317 inositol-P-ceramide backbone [Golgi] + 0.284483 C18:0 chain [cytoplasm] + 0.396698 C26:0 chain [cytoplasm]

1369. IPC transport
   inositol-P-ceramide B' (C26) [Golgi] -> inositol-P-ceramide B' (C26) [endoplasmic reticulum]

1370. IPC transport (reversible)
   inositol-P-ceramide B' (C26) [endoplasmic reticulum] -> inositol-P-ceramide B' (C26) [Golgi]

1371. IPC synthase (PI (1-16:1, 2-16:1) ceramide-2' (C26)), EC 2.-.-.-
   ceramide-2' (C26) [Golgi] + 1-phosphatidyl-1D-myo-inositol (1-16:1, 2-16:1) [Golgi membrane] -> inositol-P-ceramide B' (C26) [Golgi] + diglyceride (1-16:1, 2-16:1) [Golgi membrane]
   Genes: KEI1 [W0TGD4_KLUMD] and AUR1 [W0T6X3_KLUMD]

1372. IPC synthase (PI (1-18:0, 2-16:1) ceramide-2' (C26)), EC 2.-.-.-
   ceramide-2' (C26) [Golgi] + 1-phosphatidyl-1D-myo-inositol (1-18:0, 2-16:1) [Golgi membrane] -> inositol-P-ceramide B' (C26) [Golgi] + diglyceride (1-18:0, 2-16:1) [Golgi membrane]
   Genes: KEI1 [W0TGD4_KLUMD] and AUR1 [W0T6X3_KLUMD]

1373. IPC synthase (PI (1-18:1, 2-16:1) ceramide-2' (C26)), EC 2.-.-.-
   ceramide-2' (C26) [Golgi] + 1-phosphatidyl-1D-myo-inositol (1-18:1, 2-16:1) [Golgi membrane] -> inositol-P-ceramide B' (C26) [Golgi] + diglyceride (1-18:1, 2-16:1) [Golgi membrane]
   Genes: KEI1 [W0TGD4_KLUMD] and AUR1 [W0T6X3_KLUMD]

1374. IPC synthase (PI (1-16:0, 2-18:1) ceramide-2' (C26)), EC 2.-.-.-
   ceramide-2' (C26) [Golgi] + 1-phosphatidyl-1D-myo-inositol (1-16:0, 2-18:1) [Golgi membrane] -> inositol-P-ceramide B' (C26) [Golgi] + diglyceride (1-16:0, 2-18:1) [Golgi membrane]
   Genes: KEI1 [W0TGD4_KLUMD] and AUR1 [W0T6X3_KLUMD]

1375. IPC synthase (PI (1-16:1, 2-18:1) ceramide-2' (C26)), EC 2.-.-.-
   ceramide-2' (C26) [Golgi] + 1-phosphatidyl-1D-myo-inositol (1-16:1, 2-18:1) [Golgi membrane] -> inositol-P-ceramide B' (C26) [Golgi] + diglyceride (1-16:1, 2-18:1) [Golgi membrane]
   Genes: KEI1 [W0TGD4_KLUMD] and AUR1 [W0T6X3_KLUMD]

1376. IPC synthase (PI (1-18:0, 2-18:1) ceramide-2' (C26)), EC 2.-.-.-
   ceramide-2' (C26) [Golgi] + 1-phosphatidyl-1D-myo-inositol (1-18:0, 2-18:1) [Golgi membrane] -> inositol-P-ceramide B' (C26) [Golgi] + diglyceride (1-18:0, 2-18:1) [Golgi membrane]
   Genes: KEI1 [W0TGD4_KLUMD] and AUR1 [W0T6X3_KLUMD]

1377. IPC synthase (PI (1-18:1, 2-18:1) ceramide-2' (C26)), EC 2.-.-.-
   ceramide-2' (C26) [Golgi] + 1-phosphatidyl-1D-myo-inositol (1-18:1, 2-18:1) [Golgi membrane] -> inositol-P-ceramide B' (C26) [Golgi] + diglyceride (1-18:1, 2-18:1) [Golgi membrane]
   Genes: KEI1 [W0TGD4_KLUMD] and AUR1 [W0T6X3_KLUMD]

1378. ceramide-2' (C26) [Golgi] SLIME rxn
   ceramide-2' (C26) [Golgi] -> 0.696195 ceramide backbone [Golgi] + 0.284483 C18:0 chain [cytoplasm] + 0.396698 C26:0 chain [cytoplasm]

1379. ceramide-2' (sphinganine:n-C26:0OH) transport (reversible)
   ceramide-2' (C26) [Golgi] -> ceramide-2' (C26) [endoplasmic reticulum]

1380. ceramide-3 synthase (24C) (No1)
   ceramide-2 (C24) [endoplasmic reticulum] + H+ [endoplasmic reticulum] + NADPH [endoplasmic reticulum] + oxygen [endoplasmic reticulum] + 7.5689e-05 prot_W0T7X4 [cytoplasm] -> ceramide-3 (C24) [endoplasmic reticulum] + H2O [endoplasmic reticulum] + NADP(+) [endoplasmic reticulum]
   Genes: SCS7 [W0T7X4_KLUMD]

1381. ceramide-3 (Phytosphingosine:n-C24:0OH) transport
   ceramide-3 (C24) [endoplasmic reticulum] -> ceramide-3 (C24) [Golgi]

1382. IPC synthase (PI (1-16:0, 2-16:1) ceramide-3 (C24)), EC 2.-.-.-
   ceramide-3 (C24) [Golgi] + 1-phosphatidyl-1D-myo-inositol (1-16:0, 2-16:1) [Golgi membrane] -> inositol-P-ceramide C (C24) [Golgi] + diglyceride (1-16:0, 2-16:1) [Golgi membrane]
   Genes: KEI1 [W0TGD4_KLUMD] and AUR1 [W0T6X3_KLUMD]

1383. inositol-P-ceramide C (C24) [Golgi] SLIME rxn
   inositol-P-ceramide C (C24) [Golgi] -> 0.926263 inositol-P-ceramide backbone [Golgi] + 0.284483 C18:0 chain [cytoplasm] + 0.368644 C24:0 chain [cytoplasm]

1384. IPC transport
   inositol-P-ceramide C (C24) [Golgi] -> inositol-P-ceramide C (C24) [endoplasmic reticulum]

1385. IPC transport (reversible)
   inositol-P-ceramide C (C24) [endoplasmic reticulum] -> inositol-P-ceramide C (C24) [Golgi]

1386. IPC synthase (PI (1-16:1, 2-16:1) ceramide-3 (C24)), EC 2.-.-.-
   ceramide-3 (C24) [Golgi] + 1-phosphatidyl-1D-myo-inositol (1-16:1, 2-16:1) [Golgi membrane] -> inositol-P-ceramide C (C24) [Golgi] + diglyceride (1-16:1, 2-16:1) [Golgi membrane]
   Genes: KEI1 [W0TGD4_KLUMD] and AUR1 [W0T6X3_KLUMD]

1387. IPC synthase (PI (1-18:0, 2-16:1) ceramide-3 (C24)), EC 2.-.-.-
   ceramide-3 (C24) [Golgi] + 1-phosphatidyl-1D-myo-inositol (1-18:0, 2-16:1) [Golgi membrane] -> inositol-P-ceramide C (C24) [Golgi] + diglyceride (1-18:0, 2-16:1) [Golgi membrane]
   Genes: KEI1 [W0TGD4_KLUMD] and AUR1 [W0T6X3_KLUMD]

1388. IPC synthase (PI (1-18:1, 2-16:1) ceramide-3 (C24)), EC 2.-.-.-
   ceramide-3 (C24) [Golgi] + 1-phosphatidyl-1D-myo-inositol (1-18:1, 2-16:1) [Golgi membrane] -> inositol-P-ceramide C (C24) [Golgi] + diglyceride (1-18:1, 2-16:1) [Golgi membrane]
   Genes: KEI1 [W0TGD4_KLUMD] and AUR1 [W0T6X3_KLUMD]

1389. IPC synthase (PI (1-16:0, 2-18:1) ceramide-3 (C24)), EC 2.-.-.-
   ceramide-3 (C24) [Golgi] + 1-phosphatidyl-1D-myo-inositol (1-16:0, 2-18:1) [Golgi membrane] -> inositol-P-ceramide C (C24) [Golgi] + diglyceride (1-16:0, 2-18:1) [Golgi membrane]
   Genes: KEI1 [W0TGD4_KLUMD] and AUR1 [W0T6X3_KLUMD]

1390. IPC synthase (PI (1-16:1, 2-18:1) ceramide-3 (C24)), EC 2.-.-.-
   ceramide-3 (C24) [Golgi] + 1-phosphatidyl-1D-myo-inositol (1-16:1, 2-18:1) [Golgi membrane] -> inositol-P-ceramide C (C24) [Golgi] + diglyceride (1-16:1, 2-18:1) [Golgi membrane]
   Genes: KEI1 [W0TGD4_KLUMD] and AUR1 [W0T6X3_KLUMD]

1391. IPC synthase (PI (1-18:0, 2-18:1) ceramide-3 (C24)), EC 2.-.-.-
   ceramide-3 (C24) [Golgi] + 1-phosphatidyl-1D-myo-inositol (1-18:0, 2-18:1) [Golgi membrane] -> inositol-P-ceramide C (C24) [Golgi] + diglyceride (1-18:0, 2-18:1) [Golgi membrane]
   Genes: KEI1 [W0TGD4_KLUMD] and AUR1 [W0T6X3_KLUMD]

1392. IPC synthase (PI (1-18:1, 2-18:1) ceramide-3 (C24)), EC 2.-.-.-
   ceramide-3 (C24) [Golgi] + 1-phosphatidyl-1D-myo-inositol (1-18:1, 2-18:1) [Golgi membrane] -> inositol-P-ceramide C (C24) [Golgi] + diglyceride (1-18:1, 2-18:1) [Golgi membrane]
   Genes: KEI1 [W0TGD4_KLUMD] and AUR1 [W0T6X3_KLUMD]

1393. ceramide-3 (C24) [Golgi] SLIME rxn
   ceramide-3 (C24) [Golgi] -> 0.684141 ceramide backbone [Golgi] + 0.284483 C18:0 chain [cytoplasm] + 0.368644 C24:0 chain [cytoplasm]

1394. ceramide-3 (Phytosphingosine:n-C24:0OH) transport (reversible)
   ceramide-3 (C24) [Golgi] -> ceramide-3 (C24) [endoplasmic reticulum]

1395. ceramide-4 synthase (24C) (No1)
   ceramide-3 (C24) [endoplasmic reticulum] + H+ [endoplasmic reticulum] + NADPH [endoplasmic reticulum] + oxygen [endoplasmic reticulum] + 7.5689e-05 prot_W0T7X4 [cytoplasm] -> ceramide-4 (C24) [endoplasmic reticulum] + H2O [endoplasmic reticulum] + NADP(+) [endoplasmic reticulum]
   Genes: SCS7 [W0T7X4_KLUMD]

1396. ceramide transport (reversible)
   ceramide-4 (C24) [endoplasmic reticulum] -> ceramide-4 (C24) [Golgi]

1397. IPC synthase (PI (1-16:0, 2-16:1) ceramide-4 (C24)), EC 2.-.-.-
   ceramide-4 (C24) [Golgi] + 1-phosphatidyl-1D-myo-inositol (1-16:0, 2-16:1) [Golgi membrane] -> inositol-P-ceramide D (C24) [Golgi] + diglyceride (1-16:0, 2-16:1) [Golgi membrane]
   Genes: KEI1 [W0TGD4_KLUMD] and AUR1 [W0T6X3_KLUMD]

1398. inositol-P-ceramide D (C24) [Golgi] SLIME rxn
   inositol-P-ceramide D (C24) [Golgi] -> 0.942262 inositol-P-ceramide backbone [Golgi] + 0.284483 C18:0 chain [cytoplasm] + 0.368644 C24:0 chain [cytoplasm]

1399. IPC transport
   inositol-P-ceramide D (C24) [Golgi] -> inositol-P-ceramide D (C24) [endoplasmic reticulum]

1400. IPC transport (reversible)
   inositol-P-ceramide D (C24) [endoplasmic reticulum] -> inositol-P-ceramide D (C24) [Golgi]

1401. IPC synthase (PI (1-16:1, 2-16:1) ceramide-4 (C24)), EC 2.-.-.-
   ceramide-4 (C24) [Golgi] + 1-phosphatidyl-1D-myo-inositol (1-16:1, 2-16:1) [Golgi membrane] -> inositol-P-ceramide D (C24) [Golgi] + diglyceride (1-16:1, 2-16:1) [Golgi membrane]
   Genes: KEI1 [W0TGD4_KLUMD] and AUR1 [W0T6X3_KLUMD]

1402. IPC synthase (PI (1-18:0, 2-16:1) ceramide-4 (C24)), EC 2.-.-.-
   ceramide-4 (C24) [Golgi] + 1-phosphatidyl-1D-myo-inositol (1-18:0, 2-16:1) [Golgi membrane] -> inositol-P-ceramide D (C24) [Golgi] + diglyceride (1-18:0, 2-16:1) [Golgi membrane]
   Genes: KEI1 [W0TGD4_KLUMD] and AUR1 [W0T6X3_KLUMD]

1403. IPC synthase (PI (1-18:1, 2-16:1) ceramide-4 (C24)), EC 2.-.-.-
   ceramide-4 (C24) [Golgi] + 1-phosphatidyl-1D-myo-inositol (1-18:1, 2-16:1) [Golgi membrane] -> inositol-P-ceramide D (C24) [Golgi] + diglyceride (1-18:1, 2-16:1) [Golgi membrane]
   Genes: KEI1 [W0TGD4_KLUMD] and AUR1 [W0T6X3_KLUMD]

1404. IPC synthase (PI (1-16:0, 2-18:1) ceramide-4 (C24)), EC 2.-.-.-
   ceramide-4 (C24) [Golgi] + 1-phosphatidyl-1D-myo-inositol (1-16:0, 2-18:1) [Golgi membrane] -> inositol-P-ceramide D (C24) [Golgi] + diglyceride (1-16:0, 2-18:1) [Golgi membrane]
   Genes: KEI1 [W0TGD4_KLUMD] and AUR1 [W0T6X3_KLUMD]

1405. IPC synthase (PI (1-16:1, 2-18:1) ceramide-4 (C24)), EC 2.-.-.-
   ceramide-4 (C24) [Golgi] + 1-phosphatidyl-1D-myo-inositol (1-16:1, 2-18:1) [Golgi membrane] -> inositol-P-ceramide D (C24) [Golgi] + diglyceride (1-16:1, 2-18:1) [Golgi membrane]
   Genes: KEI1 [W0TGD4_KLUMD] and AUR1 [W0T6X3_KLUMD]

1406. IPC synthase (PI (1-18:0, 2-18:1) ceramide-4 (C24)), EC 2.-.-.-
   ceramide-4 (C24) [Golgi] + 1-phosphatidyl-1D-myo-inositol (1-18:0, 2-18:1) [Golgi membrane] -> inositol-P-ceramide D (C24) [Golgi] + diglyceride (1-18:0, 2-18:1) [Golgi membrane]
   Genes: KEI1 [W0TGD4_KLUMD] and AUR1 [W0T6X3_KLUMD]

1407. IPC synthase (PI (1-18:1, 2-18:1) ceramide-4 (C24)), EC 2.-.-.-
   ceramide-4 (C24) [Golgi] + 1-phosphatidyl-1D-myo-inositol (1-18:1, 2-18:1) [Golgi membrane] -> inositol-P-ceramide D (C24) [Golgi] + diglyceride (1-18:1, 2-18:1) [Golgi membrane]
   Genes: KEI1 [W0TGD4_KLUMD] and AUR1 [W0T6X3_KLUMD]

1408. ceramide transport
   ceramide-4 (C24) [Golgi] -> ceramide-4 (C24) [endoplasmic reticulum]

1409. ceramide-4 (C24) [Golgi] SLIME rxn
   ceramide-4 (C24) [Golgi] -> 0.70014 ceramide backbone [Golgi] + 0.284483 C18:0 chain [cytoplasm] + 0.368644 C24:0 chain [cytoplasm]

1410. ceramide-3 synthase (26C) (No1)
   ceramide-2 (C26) [endoplasmic reticulum] + H+ [endoplasmic reticulum] + NADPH [endoplasmic reticulum] + oxygen [endoplasmic reticulum] + 7.5689e-05 prot_W0T7X4 [cytoplasm] -> ceramide-3 (C26) [endoplasmic reticulum] + H2O [endoplasmic reticulum] + NADP(+) [endoplasmic reticulum]
   Genes: SCS7 [W0T7X4_KLUMD]

1411. ceramide-3 (Phytosphingosine:n-C26:0OH) transport
   ceramide-3 (C26) [endoplasmic reticulum] -> ceramide-3 (C26) [Golgi]

1412. IPC synthase (PI (1-16:0, 2-16:1) ceramide-3 (C26)), EC 2.-.-.-
   ceramide-3 (C26) [Golgi] + 1-phosphatidyl-1D-myo-inositol (1-16:0, 2-16:1) [Golgi membrane] -> inositol-P-ceramide C (C26) [Golgi] + diglyceride (1-16:0, 2-16:1) [Golgi membrane]
   Genes: KEI1 [W0TGD4_KLUMD] and AUR1 [W0T6X3_KLUMD]

1413. inositol-P-ceramide C (C26) [Golgi] SLIME rxn
   inositol-P-ceramide C (C26) [Golgi] -> 0.954317 inositol-P-ceramide backbone [Golgi] + 0.284483 C18:0 chain [cytoplasm] + 0.396698 C26:0 chain [cytoplasm]

1414. IPC transport
   inositol-P-ceramide C (C26) [Golgi] -> inositol-P-ceramide C (C26) [endoplasmic reticulum]

1415. IPC transport (reversible)
   inositol-P-ceramide C (C26) [endoplasmic reticulum] -> inositol-P-ceramide C (C26) [Golgi]

1416. IPC synthase (PI (1-16:1, 2-16:1) ceramide-3 (C26)), EC 2.-.-.-
   ceramide-3 (C26) [Golgi] + 1-phosphatidyl-1D-myo-inositol (1-16:1, 2-16:1) [Golgi membrane] -> inositol-P-ceramide C (C26) [Golgi] + diglyceride (1-16:1, 2-16:1) [Golgi membrane]
   Genes: KEI1 [W0TGD4_KLUMD] and AUR1 [W0T6X3_KLUMD]

1417. IPC synthase (PI (1-18:0, 2-16:1) ceramide-3 (C26)), EC 2.-.-.-
   ceramide-3 (C26) [Golgi] + 1-phosphatidyl-1D-myo-inositol (1-18:0, 2-16:1) [Golgi membrane] -> inositol-P-ceramide C (C26) [Golgi] + diglyceride (1-18:0, 2-16:1) [Golgi membrane]
   Genes: KEI1 [W0TGD4_KLUMD] and AUR1 [W0T6X3_KLUMD]

1418. IPC synthase (PI (1-18:1, 2-16:1) ceramide-3 (C26)), EC 2.-.-.-
   ceramide-3 (C26) [Golgi] + 1-phosphatidyl-1D-myo-inositol (1-18:1, 2-16:1) [Golgi membrane] -> inositol-P-ceramide C (C26) [Golgi] + diglyceride (1-18:1, 2-16:1) [Golgi membrane]
   Genes: KEI1 [W0TGD4_KLUMD] and AUR1 [W0T6X3_KLUMD]

1419. IPC synthase (PI (1-16:0, 2-18:1) ceramide-3 (C26)), EC 2.-.-.-
   ceramide-3 (C26) [Golgi] + 1-phosphatidyl-1D-myo-inositol (1-16:0, 2-18:1) [Golgi membrane] -> inositol-P-ceramide C (C26) [Golgi] + diglyceride (1-16:0, 2-18:1) [Golgi membrane]
   Genes: KEI1 [W0TGD4_KLUMD] and AUR1 [W0T6X3_KLUMD]

1420. IPC synthase (PI (1-16:1, 2-18:1) ceramide-3 (C26)), EC 2.-.-.-
   ceramide-3 (C26) [Golgi] + 1-phosphatidyl-1D-myo-inositol (1-16:1, 2-18:1) [Golgi membrane] -> inositol-P-ceramide C (C26) [Golgi] + diglyceride (1-16:1, 2-18:1) [Golgi membrane]
   Genes: KEI1 [W0TGD4_KLUMD] and AUR1 [W0T6X3_KLUMD]

1421. IPC synthase (PI (1-18:0, 2-18:1) ceramide-3 (C26)), EC 2.-.-.-
   ceramide-3 (C26) [Golgi] + 1-phosphatidyl-1D-myo-inositol (1-18:0, 2-18:1) [Golgi membrane] -> inositol-P-ceramide C (C26) [Golgi] + diglyceride (1-18:0, 2-18:1) [Golgi membrane]
   Genes: KEI1 [W0TGD4_KLUMD] and AUR1 [W0T6X3_KLUMD]

1422. IPC synthase (PI (1-18:1, 2-18:1) ceramide-3 (C26)), EC 2.-.-.-
   ceramide-3 (C26) [Golgi] + 1-phosphatidyl-1D-myo-inositol (1-18:1, 2-18:1) [Golgi membrane] -> inositol-P-ceramide C (C26) [Golgi] + diglyceride (1-18:1, 2-18:1) [Golgi membrane]
   Genes: KEI1 [W0TGD4_KLUMD] and AUR1 [W0T6X3_KLUMD]

1423. ceramide-3 (C26) [Golgi] SLIME rxn
   ceramide-3 (C26) [Golgi] -> 0.712194 ceramide backbone [Golgi] + 0.284483 C18:0 chain [cytoplasm] + 0.396698 C26:0 chain [cytoplasm]

1424. ceramide-3 (Phytosphingosine:n-C26:0OH) transport (reversible)
   ceramide-3 (C26) [Golgi] -> ceramide-3 (C26) [endoplasmic reticulum]

1425. ceramide-4 synthase (26C) (No1)
   ceramide-3 (C26) [endoplasmic reticulum] + H+ [endoplasmic reticulum] + NADPH [endoplasmic reticulum] + oxygen [endoplasmic reticulum] + 7.5689e-05 prot_W0T7X4 [cytoplasm] -> ceramide-4 (C26) [endoplasmic reticulum] + H2O [endoplasmic reticulum] + NADP(+) [endoplasmic reticulum]
   Genes: SCS7 [W0T7X4_KLUMD]

1426. ceramide transport (reversible)
   ceramide-4 (C26) [endoplasmic reticulum] -> ceramide-4 (C26) [Golgi]

1427. IPC synthase (PI (1-16:0, 2-16:1) ceramide-4 (C26)), EC 2.-.-.-
   ceramide-4 (C26) [Golgi] + 1-phosphatidyl-1D-myo-inositol (1-16:0, 2-16:1) [Golgi membrane] -> inositol-P-ceramide D (C26) [Golgi] + diglyceride (1-16:0, 2-16:1) [Golgi membrane]
   Genes: KEI1 [W0TGD4_KLUMD] and AUR1 [W0T6X3_KLUMD]

1428. inositol-P-ceramide D (C26) [Golgi] SLIME rxn
   inositol-P-ceramide D (C26) [Golgi] -> 0.970316 inositol-P-ceramide backbone [Golgi] + 0.284483 C18:0 chain [cytoplasm] + 0.396698 C26:0 chain [cytoplasm]

1429. IPC transport
   inositol-P-ceramide D (C26) [Golgi] -> inositol-P-ceramide D (C26) [endoplasmic reticulum]

1430. IPC transport (reversible)
   inositol-P-ceramide D (C26) [endoplasmic reticulum] -> inositol-P-ceramide D (C26) [Golgi]

1431. IPC synthase (PI (1-16:1, 2-16:1) ceramide-4 (C26)), EC 2.-.-.-
   ceramide-4 (C26) [Golgi] + 1-phosphatidyl-1D-myo-inositol (1-16:1, 2-16:1) [Golgi membrane] -> inositol-P-ceramide D (C26) [Golgi] + diglyceride (1-16:1, 2-16:1) [Golgi membrane]
   Genes: KEI1 [W0TGD4_KLUMD] and AUR1 [W0T6X3_KLUMD]

1432. IPC synthase (PI (1-18:0, 2-16:1) ceramide-4 (C26)), EC 2.-.-.-
   ceramide-4 (C26) [Golgi] + 1-phosphatidyl-1D-myo-inositol (1-18:0, 2-16:1) [Golgi membrane] -> inositol-P-ceramide D (C26) [Golgi] + diglyceride (1-18:0, 2-16:1) [Golgi membrane]
   Genes: KEI1 [W0TGD4_KLUMD] and AUR1 [W0T6X3_KLUMD]

1433. IPC synthase (PI (1-18:1, 2-16:1) ceramide-4 (C26)), EC 2.-.-.-
   ceramide-4 (C26) [Golgi] + 1-phosphatidyl-1D-myo-inositol (1-18:1, 2-16:1) [Golgi membrane] -> inositol-P-ceramide D (C26) [Golgi] + diglyceride (1-18:1, 2-16:1) [Golgi membrane]
   Genes: KEI1 [W0TGD4_KLUMD] and AUR1 [W0T6X3_KLUMD]

1434. IPC synthase (PI (1-16:0, 2-18:1) ceramide-4 (C26)), EC 2.-.-.-
   ceramide-4 (C26) [Golgi] + 1-phosphatidyl-1D-myo-inositol (1-16:0, 2-18:1) [Golgi membrane] -> inositol-P-ceramide D (C26) [Golgi] + diglyceride (1-16:0, 2-18:1) [Golgi membrane]
   Genes: KEI1 [W0TGD4_KLUMD] and AUR1 [W0T6X3_KLUMD]

1435. IPC synthase (PI (1-16:1, 2-18:1) ceramide-4 (C26)), EC 2.-.-.-
   ceramide-4 (C26) [Golgi] + 1-phosphatidyl-1D-myo-inositol (1-16:1, 2-18:1) [Golgi membrane] -> inositol-P-ceramide D (C26) [Golgi] + diglyceride (1-16:1, 2-18:1) [Golgi membrane]
   Genes: KEI1 [W0TGD4_KLUMD] and AUR1 [W0T6X3_KLUMD]

1436. IPC synthase (PI (1-18:0, 2-18:1) ceramide-4 (C26)), EC 2.-.-.-
   ceramide-4 (C26) [Golgi] + 1-phosphatidyl-1D-myo-inositol (1-18:0, 2-18:1) [Golgi membrane] -> inositol-P-ceramide D (C26) [Golgi] + diglyceride (1-18:0, 2-18:1) [Golgi membrane]
   Genes: KEI1 [W0TGD4_KLUMD] and AUR1 [W0T6X3_KLUMD]

1437. IPC synthase (PI (1-18:1, 2-18:1) ceramide-4 (C26)), EC 2.-.-.-
   ceramide-4 (C26) [Golgi] + 1-phosphatidyl-1D-myo-inositol (1-18:1, 2-18:1) [Golgi membrane] -> inositol-P-ceramide D (C26) [Golgi] + diglyceride (1-18:1, 2-18:1) [Golgi membrane]
   Genes: KEI1 [W0TGD4_KLUMD] and AUR1 [W0T6X3_KLUMD]

1438. ceramide transport
   ceramide-4 (C26) [Golgi] -> ceramide-4 (C26) [endoplasmic reticulum]

1439. ceramide-4 (C26) [Golgi] SLIME rxn
   ceramide-4 (C26) [Golgi] -> 0.728194 ceramide backbone [Golgi] + 0.284483 C18:0 chain [cytoplasm] + 0.396698 C26:0 chain [cytoplasm]

1440. prot_W0T7Y2_exchange
   -> prot_W0T7Y2  (cytoplasm)
   Genes: MEU1 [W0T7Y2_KLUMD]

1441. prot_W0T800_exchange
   -> prot_W0T800  (cytoplasm)
   Genes: NCP1 [W0T800_KLUMD]

1442. prot_W0T804_exchange
   -> prot_W0T804  (cytoplasm)
   Genes: MCR1 [W0T804_KLUMD]

1443. NADH-cytochrome b5 reductase 1 (EC 1.6.2.2) (Microsomal cytochrome b reductase) (P35) (No2)
   pmet_r_4197 [mitochondrion] + 2.5253e-07 prot_W0T804 [cytoplasm] -> H+ [mitochondrion] + NAD [mitochondrion] + 2 Ferrocytochrome b5 [mitochondrion]
   Genes: MCR1 [W0T804_KLUMD]

1444. NADH-cytochrome b5 reductase 1 (EC 1.6.2.2) (Microsomal cytochrome b reductase) (P35) (reversible) (arm)
   H+ + NAD + 2 Ferrocytochrome b5 -> pmet_r_4197_REV  (mitochondrion)
   Genes: CBR1 [W0TBI6_KLUMD] or MCR1 [W0T804_KLUMD] or PGA3 [W0TFF3_KLUMD]

1445. NADH-cytochrome b5 reductase 1 (EC 1.6.2.2) (Microsomal cytochrome b reductase) (P35) (reversible) (No1)
   9.2593e-07 prot_W0TBI6 [cytoplasm] + pmet_r_4197_REV [mitochondrion] -> NADH [mitochondrion] + 2 Ferricytochrome b5 [mitochondrion]
   Genes: CBR1 [W0TBI6_KLUMD]

1446. NADH-cytochrome b5 reductase 1 (EC 1.6.2.2) (Microsomal cytochrome b reductase) (P35) (arm)
   NADH + 2 Ferricytochrome b5 -> pmet_r_4197  (mitochondrion)
   Genes: CBR1 [W0TBI6_KLUMD] or MCR1 [W0T804_KLUMD] or PGA3 [W0TFF3_KLUMD]

1447. NADH-cytochrome b5 reductase 1 (EC 1.6.2.2) (Microsomal cytochrome b reductase) (P35) (No1)
   2.5253e-07 prot_W0TBI6 [cytoplasm] + pmet_r_4197 [mitochondrion] -> H+ [mitochondrion] + NAD [mitochondrion] + 2 Ferrocytochrome b5 [mitochondrion]
   Genes: CBR1 [W0TBI6_KLUMD]

1448. NADH-cytochrome b5 reductase 1 (EC 1.6.2.2) (Microsomal cytochrome b reductase) (P35) (No3)
   2.5253e-07 prot_W0TFF3 [cytoplasm] + pmet_r_4197 [mitochondrion] -> H+ [mitochondrion] + NAD [mitochondrion] + 2 Ferrocytochrome b5 [mitochondrion]
   Genes: PGA3 [W0TFF3_KLUMD]

1449. NADH-cytochrome b5 reductase 1 (EC 1.6.2.2) (Microsomal cytochrome b reductase) (P35) (reversible) (No2)
   9.2593e-07 prot_W0T804 [cytoplasm] + pmet_r_4197_REV [mitochondrion] -> NADH [mitochondrion] + 2 Ferricytochrome b5 [mitochondrion]
   Genes: MCR1 [W0T804_KLUMD]

1450. NADH-cytochrome b5 reductase 1 (EC 1.6.2.2) (Microsomal cytochrome b reductase) (P35) (reversible) (No3)
   9.2593e-07 prot_W0TFF3 [cytoplasm] + pmet_r_4197_REV [mitochondrion] -> NADH [mitochondrion] + 2 Ferricytochrome b5 [mitochondrion]
   Genes: PGA3 [W0TFF3_KLUMD]